A KEGG organism pathway
Organism: Stenomitos frigidus (Prokaryotes > Bacteria > Cyanobacteriota > Stenomitos)
Derived from the reference map by orthology, which does not show that the pathway is active here.
Only part of this genome's gene assignments is listed here.

Reactions
L-Tyrosine => L-Tyrosyl-tRNA(Tyr). ATP + L-Tyrosine + tRNA(Tyr) <=> AMP + Diphosphate + L-Tyrosyl-tRNA(Tyr) (R02918, EC 6.1.1.1). Catalysed by tyrosyl-tRNA synthetase: tyrS (RBJ76_09765).
L-Alanine => L-Alanyl-tRNA. ATP + L-Alanine + tRNA(Ala) <=> AMP + Diphosphate + L-Alanyl-tRNA (R03038, EC 6.1.1.7). Catalysed by alanyl-tRNA synthetase: alaS (RBJ76_18490).
L-Arginine => L-Arginyl-tRNA(Arg). ATP + L-Arginine + tRNA(Arg) <=> AMP + Diphosphate + L-Arginyl-tRNA(Arg) (R03646, EC 6.1.1.19). Catalysed by arginyl-tRNA synthetase: argS (RBJ76_17130).
L-Asparagine => L-Asparaginyl-tRNA(Asn). ATP + L-Asparagine + tRNA(Asn) <=> AMP + Diphosphate + L-Asparaginyl-tRNA(Asn) (R03648, EC 6.1.1.22). Catalysed by asparaginyl-tRNA synthetase: asnS (RBJ76_22610).
L-Asparaginyl-tRNA(Asn) => L-Aspartyl-tRNA(Asn). L-Asparaginyl-tRNA(Asn) + L-Glutamate + Orthophosphate + ADP <=> L-Aspartyl-tRNA(Asn) + L-Glutamine + ATP + H2O (R04212, EC 6.3.5.6). Catalysed by aspartyl-tRNA(Asn)/glutamyl-tRNA(Gln) amidotransferase subunit B: gatB (RBJ76_10400); aspartyl-tRNA(Asn)/glutamyl-tRNA(Gln) amidotransferase subunit C: gatC (RBJ76_16635).
L-Cysteine => L-Cysteinyl-tRNA(Cys). ATP + L-Cysteine + tRNA(Cys) <=> AMP + Diphosphate + L-Cysteinyl-tRNA(Cys) (R03650, EC 6.1.1.16). Catalysed by cysteinyl-tRNA synthetase: cysS (RBJ76_10095).
Glutaminyl-tRNA => L-Glutamyl-tRNA(Gln). Glutaminyl-tRNA + L-Glutamate + Orthophosphate + ADP <=> L-Glutamyl-tRNA(Gln) + L-Glutamine + ATP + H2O (R03905, EC 6.3.5.7). Catalysed by aspartyl-tRNA(Asn)/glutamyl-tRNA(Gln) amidotransferase subunit B: gatB; aspartyl-tRNA(Asn)/glutamyl-tRNA(Gln) amidotransferase subunit C: gatC.
Glycine => Glycyl-tRNA(Gly). ATP + Glycine + tRNA(Gly) <=> AMP + Diphosphate + Glycyl-tRNA(Gly) (R03654, EC 6.1.1.14). Catalysed by glycyl-tRNA synthetase alpha chain: glyQ (RBJ76_23745); glycyl-tRNA synthetase beta chain: glyS (RBJ76_25955).
L-Histidine => L-Histidyl-tRNA(His). ATP + L-Histidine + tRNA(His) <=> AMP + Diphosphate + L-Histidyl-tRNA(His) (R03655, EC 6.1.1.21). Catalysed by histidyl-tRNA synthetase: hisS (RBJ76_25930).
L-Isoleucine => L-Isoleucyl-tRNA(Ile). ATP + L-Isoleucine + tRNA(Ile) <=> AMP + Diphosphate + L-Isoleucyl-tRNA(Ile) (R03656, EC 6.1.1.5). Catalysed by isoleucyl-tRNA synthetase: ileS (RBJ76_06620).
L-Leucine => L-Leucyl-tRNA. ATP + L-Leucine + tRNA(Leu) <=> AMP + Diphosphate + L-Leucyl-tRNA (R03657, EC 6.1.1.4). Catalysed by leucyl-tRNA synthetase: leuS (RBJ76_07290).
L-Lysine => L-Lysyl-tRNA. ATP + L-Lysine + tRNA(Lys) <=> AMP + Diphosphate + L-Lysyl-tRNA (R03658, EC 6.1.1.6). Catalysed by lysyl-tRNA synthetase, class I: lysS (RBJ76_20060).
L-Methionine => L-Methionyl-tRNA. ATP + L-Methionine + tRNA(Met) <=> AMP + Diphosphate + L-Methionyl-tRNA (R03659, EC 6.1.1.10). Catalysed by methionyl-tRNA synthetase: metG (RBJ76_20870).
L-Methionyl-tRNA + 10-Formyltetrahydrofolate <=> Tetrahydrofolate + N-Formylmethionyl-tRNA (R03940, EC 2.1.2.9). Catalysed by methionyl-tRNA formyltransferase: fmt (RBJ76_11405).
L-Phenylalanine => L-Phenylalanyl-tRNA(Phe). ATP + L-Phenylalanine + tRNA(Phe) <=> AMP + Diphosphate + L-Phenylalanyl-tRNA(Phe) (R03660, EC 6.1.1.20). Catalysed by phenylalanyl-tRNA synthetase alpha chain: pheS (RBJ76_06635); phenylalanyl-tRNA synthetase beta chain: pheT (RBJ76_25230).
L-Serine => L-Seryl-tRNA(Ser). ATP + L-Serine + tRNA(Ser) <=> AMP + Diphosphate + L-Seryl-tRNA(Ser) (R03662, EC 6.1.1.11). Catalysed by seryl-tRNA synthetase: serS (RBJ76_17425).
L-Threonine => L-Threonyl-tRNA(Thr). ATP + L-Threonine + tRNA(Thr) <=> AMP + Diphosphate + L-Threonyl-tRNA(Thr) (R03663, EC 6.1.1.3). Catalysed by threonyl-tRNA synthetase: thrS (RBJ76_16780).
L-Tryptophan => L-Tryptophanyl-tRNA(Trp). ATP + L-Tryptophan + tRNA(Trp) <=> AMP + Diphosphate + L-Tryptophanyl-tRNA(Trp) (R03664, EC 6.1.1.2). Catalysed by tryptophanyl-tRNA synthetase: trpS (RBJ76_19525).
L-Aspartate => L-Aspartyl-tRNA(Asp). tRNA(Asp) + L-Aspartate + ATP <=> L-Aspartyl-tRNA(Asp) + Diphosphate + AMP (R05577, EC 6.1.1.12). Catalysed by aspartyl-tRNA synthetase: aspS (RBJ76_11105).
L-Glutamate => L-Glutamyl-tRNA(Glu). tRNA(Glu) + L-Glutamate + ATP <=> L-Glutamyl-tRNA(Glu) + Diphosphate + AMP (R05578, EC 6.1.1.17). Catalysed by glutamyl-tRNA synthetase: gltX (RBJ76_26725).
L-Serine => L-Seryl-tRNA(Sec). ATP + L-Serine + tRNA(Sec) <=> AMP + Diphosphate + L-Seryl-tRNA(Sec) (R08218, EC 6.1.1.11). Catalysed by seryl-tRNA synthetase: serS.

Other genes on the map
RBJ76_25435: tRNA-Asn [K14220]
RBJ76_15275: tRNA-Tyr [K14236]

Name of this pathway: Aminoacyl-tRNA biosynthesis - Stenomitos frigidus
KEGG pathway sfri00970
Class: Genetic Information Processing > Translation
